XMP biosynthesis via de novo pathway in Natranaerovirga pectinivora

Class: Purine metabolism. Proteins placed by automatic annotation (unreviewed entries).

Sub-pathway: XMP from IMP
Step 1 of 1: IMP dehydrogenase (EC 1.1.1.205). Genes: guaB (EDC18_103405, A0A4R3MNS6)
  IMP + NAD(+) + H2O = XMP + NADH + H(+) [RHEA:11708]
